Sulfate activation for sulfonation

Organism: Nelumbo nucifera
Source: Plant Reactome R-NNU-1119529; GO: 3'-phosphoadenosine 5'-phosphosulfate biosynthetic process (GO:0050428)

Inferred computationally, by protein orthology, from the curated rice pathway; names of forms and residue numbers follow that pathway's proteins.

Parent pathway: Inorganic nutrients metabolism

Steps:

Step 1. sulfate+ATP->diphosphate+adenosine 5'-phosphosulfate
Equation: ATP + SO4(2-) → APS + diphosphate
Takes place in: plastid stroma
Enzyme or catalyst: sulfate adenylyltransferase, sulfate adenylyltransferase (ATP) activity (EC 2.7.7.4)
Where:
  SO4(2-) = sulfate
  APS = 5'-adenylyl sulfate(2-)
  sulfate adenylyltransferase = any of Homologues of sulfate adenylyltransferase (LOC_OS03G53230.1), Homologues of sulfate adenylyltransferase (LOC_OS04G02050.1)
  Homologues of sulfate adenylyltransferase (LOC_OS03G53230.1) = any of NNU_23413-RA, NNU_14641-RA
  Homologues of sulfate adenylyltransferase (LOC_OS04G02050.1) = any of NNU_11459-RA, NNU_05573-RA

Genes (4): NNU_05573-RA, NNU_11459-RA, NNU_14641-RA, NNU_23413-RA